Glutathione biosynthesis in Umbelopsis vinacea

Class: Sulfur metabolism. Proteins placed by automatic annotation (unreviewed entries).

Sub-pathway: glutathione from L-cysteine and L-glutamate
Step 1 of 2: glutamate--cysteine ligase (EC 6.3.2.2). Genes: INT44_005730 (A0A8H7UH11)
  L-cysteine + L-glutamate + ATP = gamma-L-glutamyl-L-cysteine + ADP + phosphate + H(+) [RHEA:13285]

Not placed at a step:
Other members. Genes: INT44_008557 (A0A8H7PWT6), INT44_002181 (A0A8H7UJG1)
